Organism: Adhaeribacter soli. Proteins placed by automatic annotation (unreviewed entries).

Sub-pathway: D-glycero-alpha-D-manno-heptose 7-phosphate and D-glycero-beta-D-manno-heptose 7-phosphate from sedoheptulose 7-phosphate
Step 1 of 1: D-sedoheptulose-7-phosphate isomerase (EC 5.3.1.28). Genes: lpcA (F0P94_18845, A0A5N1IK80)
  2 D-sedoheptulose 7-phosphate = D-glycero-alpha-D-manno-heptose 7-phosphate + D-glycero-beta-D-manno-heptose 7-phosphate [RHEA:27489]

Pathway: D-glycero-D-manno-heptose 7-phosphate biosynthesis (carbohydrate biosynthesis) in Adhaeribacter soli.
